Glycolysis / Gluconeogenesis - Streptomyces tubbatahanensis
KEGG pathway stub00010
Organism: Streptomyces tubbatahanensis (Prokaryotes > Bacteria > Actinomycetota > Streptomyces)
Projected from a reference pathway through KEGG orthologs, so not all of it need apply to this organism.
Class: Metabolism > Carbohydrate metabolism

[Glycolysis (Embden-Meyerhof pathway), glucose => pyruvate (module M00001, complete in this genome)]
1) alpha-D-Glucose => alpha-D-Glucose 6-phosphate. ATP + alpha-D-Glucose <=> ADP + alpha-D-Glucose 6-phosphate (R01786, EC 2.7.1.2). Catalysed by glucokinase: MMF93_26815, MMF93_31825, MMF93_02275, MMF93_02775, MMF93_03285, MMF93_08745, MMF93_15005.
2) alpha-D-Glucose 6-phosphate <=> D-Fructose 6-phosphate (R13199, EC 5.3.1.9). Catalysed by glucose-6-phosphate isomerase: pgi (MMF93_07585).
3) D-Fructose 6-phosphate => D-Fructose 1,6-bisphosphate. ATP + D-Fructose 6-phosphate <=> ADP + D-Fructose 1,6-bisphosphate (R00756, EC 2.7.1.11). Catalysed by ATP-dependent phosphofructokinase / diphosphate-dependent phosphofructokinase: MMF93_23310, MMF93_08710.
4) D-Fructose 1,6-bisphosphate <=> Glycerone phosphate + D-Glyceraldehyde 3-phosphate (R01068, EC 4.1.2.13). Catalysed by fructose-bisphosphate aldolase, class II: MMF93_28605, fbaA (MMF93_17440).
5) Glycerone phosphate <=> D-Glyceraldehyde 3-phosphate. D-Glyceraldehyde 3-phosphate <=> Glycerone phosphate (R01015, EC 5.3.1.1). Catalysed by triosephosphate isomerase (TIM): tpiA (MMF93_07600).
6) D-Glyceraldehyde 3-phosphate <=> 3-Phospho-D-glyceroyl phosphate. D-Glyceraldehyde 3-phosphate + Orthophosphate + NAD+ <=> 3-Phospho-D-glyceroyl phosphate + NADH + H+ (R01061, EC 1.2.1.12). Catalysed by glyceraldehyde 3-phosphate dehydrogenase (phosphorylating): gap (MMF93_00475), gap (MMF93_07610), MMF93_09160.
7) 3-Phospho-D-glyceroyl phosphate <=> 3-Phospho-D-glycerate. ATP + 3-Phospho-D-glycerate <=> ADP + 3-Phospho-D-glyceroyl phosphate (R01512, EC 2.7.2.3). Catalysed by phosphoglycerate kinase: MMF93_07605.
8) 3-Phospho-D-glycerate <=> 2-Phospho-D-glycerate. 2-Phospho-D-glycerate <=> 3-Phospho-D-glycerate (R01518, EC 5.4.2.11). Catalysed by 2,3-bisphosphoglycerate-dependent phosphoglycerate mutase: MMF93_15205; 2,3-bisphosphoglycerate-dependent phosphoglycerate mutase: MMF93_25975.
9) 2-Phospho-D-glycerate <=> Phosphoenolpyruvate. 2-Phospho-D-glycerate <=> Phosphoenolpyruvate + H2O (R00658, EC 4.2.1.11). Catalysed by enolase 1/2/3: eno (MMF93_06215), eno (MMF93_13670).
10) Phosphoenolpyruvate => Pyruvate. ATP + Pyruvate <=> ADP + Phosphoenolpyruvate (R00200, EC 2.7.1.40). Catalysed by pyruvate kinase: pyk (MMF93_23295), pyk (MMF93_07900).

[Gluconeogenesis, oxaloacetate => fructose-6P (module M00003, complete in this genome)]
1) Oxaloacetate => Phosphoenolpyruvate. GTP + Oxaloacetate <=> GDP + Phosphoenolpyruvate + CO2 (R00431, EC 4.1.1.32). Catalysed by phosphoenolpyruvate carboxykinase (GTP): MMF93_21125. Alternatively: ITP + Oxaloacetate <=> IDP + Phosphoenolpyruvate + CO2 (R00726, EC 4.1.1.32). Catalysed by phosphoenolpyruvate carboxykinase (GTP): MMF93_21125.
2) Phosphoenolpyruvate <=> 2-Phospho-D-glycerate. Reaction R00658 (eno), as in step 9 of module M00001.
3) 2-Phospho-D-glycerate <=> 3-Phospho-D-glycerate. Reaction R01518 (MMF93_15205, MMF93_25975), as in step 8 of module M00001.
4) 3-Phospho-D-glycerate <=> 3-Phospho-D-glyceroyl phosphate. Reaction R01512 (MMF93_07605), as in step 7 of module M00001.
5) 3-Phospho-D-glyceroyl phosphate <=> D-Glyceraldehyde 3-phosphate. Reaction R01061 (gap, MMF93_09160), as in step 6 of module M00001.
6) D-Glyceraldehyde 3-phosphate <=> Glycerone phosphate. Reaction R01015 (tpiA), as in step 5 of module M00001.
7) Glycerone phosphate + D-Glyceraldehyde 3-phosphate <=> D-Fructose 1,6-bisphosphate. Reaction R01068 (MMF93_28605, fbaA), as in step 4 of module M00001.
8) D-Fructose 1,6-bisphosphate => D-Fructose 6-phosphate. D-Fructose 1,6-bisphosphate + H2O <=> D-Fructose 6-phosphate + Orthophosphate (R00762, EC 3.1.3.11). Catalysed by fructose-1,6-bisphosphatase II: glpX (MMF93_21365).

[Pyruvate oxidation, pyruvate => acetyl-CoA (module M00307, complete in this genome)]
1) Pyruvate + Thiamin diphosphate => 2-(alpha-Hydroxyethyl)thiamine diphosphate. Pyruvate + Thiamin diphosphate <=> 2-(alpha-Hydroxyethyl)thiamine diphosphate + CO2 (R00014, EC 1.2.4.1). Catalysed by pyruvate dehydrogenase E1 component: aceE (MMF93_07085), aceE (MMF93_09035), aceE (MMF93_10325).
2) 2-(alpha-Hydroxyethyl)thiamine diphosphate + Enzyme N6-(lipoyl)lysine <=> [Dihydrolipoyllysine-residue acetyltransferase] S-acetyldihydrolipoyllysine + Thiamin diphosphate (R03270, EC 1.2.4.1). Catalysed by pyruvate dehydrogenase E1 component: aceE.
3) [Dihydrolipoyllysine-residue acetyltransferase] S-acetyldihydrolipoyllysine <=> Acetyl-CoA + Enzyme N6-(dihydrolipoyl)lysine. Acetyl-CoA + Enzyme N6-(dihydrolipoyl)lysine <=> CoA + [Dihydrolipoyllysine-residue acetyltransferase] S-acetyldihydrolipoyllysine (R02569, EC 2.3.1.12). Catalysed by pyruvate dehydrogenase E2 component (dihydrolipoyllysine-residue acetyltransferase): sucB (MMF93_07090), sucB (MMF93_09025).
  Alternative to steps 1-3: Pyruvate => Acetyl-CoA. Pyruvate + CoA + NAD+ <=> Acetyl-CoA + CO2 + NADH + H+ (R00209, EC 1.2.1.104). Catalysed by pyruvate dehydrogenase E1 component: aceE; dihydrolipoyl dehydrogenase: lpdA (MMF93_26270), lpdA (MMF93_09020); pyruvate dehydrogenase E2 component (dihydrolipoyllysine-residue acetyltransferase): sucB. Alternatively: 2 Reduced ferredoxin + Acetyl-CoA + CO2 + 2 H+ <=> 2 Oxidized ferredoxin + Pyruvate + CoA (R01196, EC 1.2.7.11). Catalysed by 2-oxoglutarate/2-oxoacid ferredoxin oxidoreductase subunit alpha: MMF93_19435; 2-oxoglutarate/2-oxoacid ferredoxin oxidoreductase subunit beta: MMF93_19430.
4) Enzyme N6-(dihydrolipoyl)lysine <=> Enzyme N6-(lipoyl)lysine. Enzyme N6-(dihydrolipoyl)lysine + NAD+ <=> Enzyme N6-(lipoyl)lysine + NADH + H+ (R07618, EC 1.8.1.4). Catalysed by dihydrolipoyl dehydrogenase: lpdA.

[Further reactions]
  alpha-D-Glucose <=> beta-D-Glucose (R01602, EC 5.1.3.3). Catalysed by aldose 1-epimerase: MMF93_17430.
  beta-D-Glucose => beta-D-Glucose 6-phosphate. ATP + beta-D-Glucose <=> ADP + beta-D-Glucose 6-phosphate (R01600, EC 2.7.1.2). Catalysed by glucokinase: MMF93_26815, MMF93_31825, MMF93_02275, MMF93_02775, MMF93_03285, MMF93_08745, MMF93_15005.
  alpha-D-Glucose 6-phosphate <=> beta-D-Glucose 6-phosphate (R02739, EC 5.3.1.9). Catalysed by glucose-6-phosphate isomerase: pgi.
  alpha-D-Glucose 6-phosphate <=> beta-D-Fructose 6-phosphate (R02740, EC 5.3.1.9). Catalysed by glucose-6-phosphate isomerase: pgi.
  D-Fructose 6-phosphate <=> D-Fructose 1,6-bisphosphate. Diphosphate + D-Fructose 6-phosphate <=> Orthophosphate + D-Fructose 1,6-bisphosphate (R00764, EC 2.7.1.90). Catalysed by ATP-dependent phosphofructokinase / diphosphate-dependent phosphofructokinase: MMF93_23310, MMF93_08710.
  Pyruvate <=> Phosphoenolpyruvate. ATP + Pyruvate + Orthophosphate <=> AMP + Phosphoenolpyruvate + Diphosphate (R00206, EC 2.7.9.1). Catalysed by pyruvate, orthophosphate dikinase: ppdK (MMF93_10650).
  Acetyl-CoA => Acetate. ATP + Acetate + CoA <=> ADP + Acetyl-CoA + Orthophosphate (R00229, EC 6.2.1.13). Catalysed by acetate---CoA ligase (ADP-forming): MMF93_14400.
  Acetate => Acetyl-CoA. ATP + Acetate + CoA <=> AMP + Diphosphate + Acetyl-CoA (R00235, EC 6.2.1.1). Catalysed by acetyl-CoA synthetase: MMF93_26605, MMF93_30865.
  Acetaldehyde <=> Acetate. Acetaldehyde + NAD+ + H2O <=> Acetate + NADH + H+ (R00710, EC 1.2.1.3). Catalysed by aldehyde dehydrogenase (NAD+): MMF93_06640, MMF93_10115, MMF93_18480, MMF93_20855.
  Acetaldehyde <=> Acetate. Acetaldehyde + NADP+ + H2O <=> Acetate + NADPH + H+ (R00711, EC 1.2.1.-). Catalysed by aldehyde dehydrogenase: MMF93_03135.
  Ethanol <=> Acetaldehyde. Ethanol + NADP+ <=> Acetaldehyde + NADPH + H+ (R00746, EC 1.1.1.2). Catalysed by alcohol dehydrogenase (NADP+): MMF93_01420.
  Ethanol <=> Acetaldehyde. Ethanol + NAD+ <=> Acetaldehyde + NADH + H+ (R00754, EC 1.1.1.1). Catalysed by S-(hydroxymethyl)glutathione dehydrogenase / alcohol dehydrogenase: MMF93_09975; alcohol dehydrogenase, propanol-preferring: MMF93_29030.
  D-Glucose => alpha-D-Glucose 6-phosphate. Protein N(pi)-phospho-L-histidine + D-Glucose <=> Protein histidine + alpha-D-Glucose 6-phosphate (R02738, EC 2.7.1.199). Catalysed by sugar PTS system EIIA component: MMF93_04215; maltose/glucose PTS system EIICB component: malX (MMF93_17445).
  Salicin => Salicin 6-phosphate. Protein N(pi)-phospho-L-histidine + Salicin <=> Protein histidine + Salicin 6-phosphate (R04394, EC 2.7.1.-). Catalysed by sugar PTS system EIIA component: MMF93_04215.
  Salicin 6-phosphate => beta-D-Glucose 6-phosphate. Salicin 6-phosphate + H2O <=> Salicyl alcohol + beta-D-Glucose 6-phosphate (R05134, EC 3.2.1.86). Catalysed by 6-phospho-beta-glucosidase: MMF93_29475, MMF93_30970.
  Arbutin => Arbutin 6-phosphate. Protein N(pi)-phospho-L-histidine + Arbutin <=> Protein histidine + Arbutin 6-phosphate (R05132, EC 2.7.1.-). Catalysed by sugar PTS system EIIA component: MMF93_04215.
  Arbutin 6-phosphate => beta-D-Glucose 6-phosphate. Arbutin 6-phosphate + H2O <=> Hydroquinone + beta-D-Glucose 6-phosphate (R05133, EC 3.2.1.86). Catalysed by 6-phospho-beta-glucosidase: MMF93_29475, MMF93_30970.

[Modules complete in this genome]
  Glycolysis, core module involving three-carbon compounds (M00002)
  Gluconeogenesis, oxaloacetate => fructose-6P (M00003)
  Glycolysis (Embden-Meyerhof pathway), glucose => pyruvate (M00001)
  Pyruvate oxidation, pyruvate => acetyl-CoA (M00307)
